One subsystem of 1853130.6 (emmamglass/ProbioticsAndWomensHealth), a genome-scale metabolic model of Pseudomonas silesiensis: 7 reactions and 11 genes.
The model file names no subsystems; reactions are grouped by the subsystem or pathway that their identifiers have in BiGG, VMH, KEGG or MetaCyc, so a group may be only a fragment of its pathway.
Gene identifiers with a prefix, such as psil:PMA3_27755, appear to be sequence matches in KEGG and can belong to other species.

1. S-Adenosyl-L-Methionine:Malonyl-Coa O-Methyltransferase, EC 2.1.1.197
   S-Adenosyl-L-methionine + Malonyl-CoA ⇌ Malonyl-CoA methyl ester + S-Adenosyl-homocysteine  (cytosol)
   Genes: psil:PMA3_27755 or yre:HEC60_00990 or bmq:BMQ_3717

2. Biotin:CoA ligase (AMP-forming), EC 6.2.1.11, 6.3.4.10, 6.3.4.11
   BIOT + ATP → Biotinyl-5-AMP + PPi  (cytosol)
   Genes: psil:PMA3_27350

3. Biotinyl-5'-AMP:apo-[carboxylase] ligase (AMP-forming), EC 6.3.4.10, 6.3.4.11, 6.3.4.15
   Apo-[carboxylase] + Biotinyl-5-AMP ⇌ AMP + 2 H+ + Holo-[carboxylase]  (cytosol)
   Genes: psil:PMA3_27350

4. Pimelyl-[Acyl-Carrier Protein] Methyl Ester Hydrolase, EC 3.1.1.85
   O-[S-(6-methoxycarbonylhexanoyl)pantetheine-4'-phosphoryl]-L-serine(1-) residue + H2O ⇌ 7-Hydroxy-7-oxoheptanoyl-[acyl-carrier protein] + Methanol  (cytosol)
   Genes: gsu:GSU2628 or des:DSOUD_1424 or psil:PMA3_27760

5. 6-Carboxyhexanoyl-Coa:L-Alanine C-Carboxyhexanoyltransferase (Decarboxylating), EC 2.3.1.47
   L-Alanine + H+ + Pimeloyl-CoA ⇌ 8-Amino-7-oxononanoate + CoA + CO2  (cytosol)
   Genes: psil:PMA3_27765

6. 7,8-diaminonanoate transaminase, EC 2.6.1.62
   8-Amino-7-oxononanoate + S-Adenosyl-L-methionine ⇌ 7-8-Diaminononanoate + S-Adenosyl-4-methylthio-2-oxobutanoate  (cytosol)
   Genes: psil:PMA3_28290

7. 7,8-Diaminononanoate:carbon-dioxide cyclo-ligase, EC 6.3.3.3
   ATP + CO2 + 7-8-Diaminononanoate → Dethiobiotin + ADP + Phosphate + 3 H+  (cytosol)
   Genes: sgl:SG1466 or psil:PMA3_27750

Subsystem: Biotin metabolism